Gluconeogenesis in Geodermatophilus sabuli

Class: Carbohydrate biosynthesis. Proteins placed by automatic annotation (unreviewed entries).

Member: phosphoenolpyruvate carboxykinase (GTP) (EC 4.1.1.32). Genes: pckG (SAMN06893097_10245, A0A285EBB1), pckG (SAMN06893097_11179, A0A285EHK6), pckG (GCU56_16905, A0A7K3W4F5)
  oxaloacetate + GTP = phosphoenolpyruvate + GDP + CO2 [RHEA:10388]
Member: fructose-bisphosphatase (EC 3.1.3.11). Genes: SAMN06893097_109202 (A0A285EG54), glpX (GCU56_08225, A0A7K3VYZ5)
  beta-D-fructose 1,6-bisphosphate + H2O = beta-D-fructose 6-phosphate + phosphate [RHEA:11064]
Member: pyruvate, water dikinase (EC 2.7.9.2). Genes: SAMN06893097_11911 (A0A285EK68), GCU56_15600 (A0A7K3W323)
  pyruvate + ATP + H2O = phosphoenolpyruvate + AMP + phosphate + 2 H(+) [RHEA:11364]
Member: glucose-6-phosphate isomerase (EC 5.3.1.9). Genes: pgi (SAMN06893097_11418, A0A285EIV8), pgi (GCU56_00065, A0A7K3VVA5)
  alpha-D-glucose 6-phosphate = beta-D-fructose 6-phosphate [RHEA:11816]
Member: triose-phosphate isomerase (EC 5.3.1.1). Genes: tpiA (SAMN06893097_103130, A0A285ED27), tpiA (GCU56_12995, A0A7K3W1N5)
  D-glyceraldehyde 3-phosphate = dihydroxyacetone phosphate [RHEA:18585]
Member: pyruvate carboxylase (EC 6.4.1.1). Genes: SAMN06893097_101580 (A0A285E7F7), GCU56_13285 (A0A7K3W1T0)
  hydrogencarbonate + pyruvate + ATP = oxaloacetate + ADP + phosphate + H(+) [RHEA:20844]
